Organism: Lysinibacillus sphaericus. Proteins placed by automatic annotation (unreviewed entries).

Member: cytochrome-c oxidase (EC 7.1.1.9). Genes: LS41612_18550 (A0A2S0K4F9), ctaD (LYSIN_02595, A0A2S5D432)
  4 Fe(II)-[cytochrome c] + O2 + 8 H(+)(in) = 4 Fe(III)-[cytochrome c] + 2 H2O + 4 H(+)(out) [RHEA:11436]
Member. Genes: LS41612_07085 (A0A2S0JY99), qoxB (LYSIN_00272, A0A2S5CXD9)
  2 a quinol + O2 = 2 a quinone + 2 H2O [RHEA:55376]

Pathway: oxidative phosphorylation (energy metabolism) in Lysinibacillus sphaericus.
